Organism: Acer truncatum
Source: MapMan bin assignment (PLAZA 5.0)

Component (2):
Atru.chr10.2312, Atru.chr6.3264

Regulator component (2):
Atru.chr9.2051, Atru.chr5.625

MapMan bin: Protein homeostasis > ubiquitin-proteasome system > ubiquitin-fold protein conjugation > Cullin-based ubiquitylation complexes > CUL4-DDB1 E3 ubiquitin ligase complexes > substrate adaptor activities > COP1-SPA substrate adaptor subcomplex
Identifier: 19.2.2.8.3.4.4
Parent bin: Protein homeostasis > ubiquitin-proteasome system > ubiquitin-fold protein conjugation > Cullin-based ubiquitylation complexes > CUL4-DDB1 E3 ubiquitin ligase complexes > substrate adaptor activities
Child terms with annotated genes: Protein homeostasis > ubiquitin-proteasome system > ubiquitin-fold protein conjugation > Cullin-based ubiquitylation complexes > CUL4-DDB1 E3 ubiquitin ligase complexes > substrate adaptor activities > COP1-SPA substrate adaptor subcomplex > component COP1 (2); Protein homeostasis > ubiquitin-proteasome system > ubiquitin-fold protein conjugation > Cullin-based ubiquitylation complexes > CUL4-DDB1 E3 ubiquitin ligase complexes > substrate adaptor activities > COP1-SPA substrate adaptor subcomplex > regulator component SPA (2)
